Oxidative phosphorylation in Poseidonocella sedimentorum

Class: Energy metabolism. Proteins placed by automatic annotation (unreviewed entries).

Member: cytochrome-c oxidase (EC 7.1.1.9). Genes: SAMN04515673_101431 (A0A1I6CV43), SAMN04515673_10331 (A0A1I6DDS5), SAMN04515673_105200 (A0A1I6DUX0)
  4 Fe(II)-[cytochrome c] + O2 + 8 H(+)(in) = 4 Fe(III)-[cytochrome c] + 2 H2O + 4 H(+)(out) [RHEA:11436]
Other members. Genes: SAMN04515673_105203 (A0A1I6DUY6)
